# Predicted complex ERP27-LAMC2-NUBP1-QPCT and others
Organism: Homo sapiens
Complex Portal accession: CPX-13022

Components:
- NUBP1 (Cytosolic Fe-S cluster assembly factor NUBP1, UniProt P53384)
- LAMC2 (Laminin subunit gamma-2, UniProt Q13753)
- QPCT (Glutaminyl-peptide cyclotransferase, UniProt Q16769)
- TMEM45B (Transmembrane protein 45B, UniProt Q96B21)
- ERP27 (Endoplasmic reticulum resident protein 27, UniProt Q96DN0)

hu.MAP: huMAP3_09970.1
Evidence: machine learning method evidence used in automatic assertion (ECO:0008004)